One subsystem of EMBL GEMs Rhodothermus marinus DSM 4252, a genome-scale metabolic model of Rhodothermus marinus DSM 4252: 6 reactions and 3 genes.
The model file names no subsystems; reactions are grouped by the subsystem or pathway that their identifiers have in BiGG, VMH, KEGG or MetaCyc, so a group may be only a fragment of its pathway.

- Acetyl-CoA + Decanoyl CoA <=> 3-Oxododecanoyl-CoA + CoA in the cytosol. Acetyl CoA C acyltransferase  decanoyl CoA (EC 2.3.1.16), encoded by WP_012844203.1.
- Acetyl-CoA + Dodecanoyl CoA n C120CoA <=> 3-Oxotetradecanoyl-CoA + CoA in the cytosol. Acetyl CoA C acyltransferase  dodecanoyl CoA, encoded by WP_012844203.1.
- O2 + 2 2-Methylbutanoyl-CoA => 2 H2O + 2 Trans-2-Methylbut-2-enoyl-CoA in the cytosol. Acyl CoA dehydrogenase  2 methylbutnoyl CoA (EC 1.3.99.2), encoded by WP_012844468.1.
- NAD+ + Decanoyl CoA <=> Trans-Dec-2-enoyl-CoA + H+ + NADH in the cytosol. Acyl CoA dehydrogenase  decanoyl CoA (EC 1.1.1, 1.3.99.3), no gene assigned.
- NAD+ + Dodecanoyl CoA n C120CoA <=> H+ + NADH + Trans Dodec 2 enoyl CoA in the cytosol. Acyl CoA dehydrogenase  dodecanoyl CoA, no gene assigned.
- NAD+ + 3-Hydroxy-2-methylpropanoate => H+ + NADH + S Methylmalonate semialdehyde in the cytosol. 3 hydroxyacyl CoA dehydrogenase, encoded by WP_012844204.1.

Genes: WP_012844203.1, WP_012844468.1, WP_012844204.1

Subsystem: Lipids